Pathway: Nicotinate and nicotinamide metabolism - Acidimicrobium ferrooxidans
KEGG pathway afo00760
Organism: Acidimicrobium ferrooxidans (Prokaryotes > Bacteria > Actinomycetota > Acidimicrobium)
Projected from a reference pathway through KEGG orthologs, so not all of it need apply to this organism.
Only part of this genome's gene assignments is listed here.
Class: Metabolism > Metabolism of cofactors and vitamins

[NAD biosynthesis, aspartate => quinolinate => NAD (module M00115, complete in this genome)]
(1) L-Aspartate => Iminoaspartate. L-Aspartate + Oxygen <=> Iminoaspartate + Hydrogen peroxide (R00481, EC 1.4.3.16). Catalysed by L-aspartate oxidase: Afer_0959.
(2) Iminoaspartate => Quinolinate. Quinolinate + 2 H2O + Orthophosphate <=> Iminoaspartate + Glycerone phosphate (R04292, EC 2.5.1.72). Catalysed by quinolinate synthase: Afer_0960.
(3) Quinolinate => Nicotinate D-ribonucleotide. Nicotinate D-ribonucleotide + Diphosphate + CO2 <=> Quinolinate + 5-Phospho-alpha-D-ribose 1-diphosphate (R03348, EC 2.4.2.19). Catalysed by nicotinate-nucleotide pyrophosphorylase (carboxylating): Afer_0958.
(4) Nicotinate D-ribonucleotide <=> Deamino-NAD+. ATP + Nicotinate D-ribonucleotide <=> Diphosphate + Deamino-NAD+ (R03005, EC 2.7.7.18). Catalysed by nicotinate-nucleotide adenylyltransferase: Afer_0790.
(5) Deamino-NAD+ => NAD+. ATP + Deamino-NAD+ + L-Glutamine + H2O <=> AMP + Diphosphate + NAD+ + L-Glutamate (R00257, EC 6.3.5.1). Catalysed by NAD+ synthase (glutamine-hydrolysing): Afer_0246.

[Further reactions]
Succinate semialdehyde => Succinate. Succinate semialdehyde + NAD+ + H2O <=> Succinate + NADH + H+ (R00713, EC 1.2.1.16). Catalysed by succinate-semialdehyde dehydrogenase / glutarate-semialdehyde dehydrogenase: Afer_1202.
Succinate semialdehyde => Succinate. Succinate semialdehyde + NADP+ + H2O <=> Succinate + NADPH + H+ (R00714, EC 1.2.1.16, 1.2.1.79). Catalysed by succinate-semialdehyde dehydrogenase / glutarate-semialdehyde dehydrogenase: Afer_1202.
Nicotinate D-ribonucleotide <=> Nicotinate. Nicotinate D-ribonucleotide + Diphosphate + ADP + Orthophosphate <=> Nicotinate + 5-Phospho-alpha-D-ribose 1-diphosphate + ATP + H2O + H+ (R01724, EC 6.3.4.21). Catalysed by nicotinate phosphoribosyltransferase: Afer_1559.
Nicotinamide D-ribonucleotide <=> NAD+. ATP + Nicotinamide D-ribonucleotide <=> Diphosphate + NAD+ (R00137, EC 2.7.7.18). Catalysed by nicotinate-nucleotide adenylyltransferase: Afer_0790.
NAD+ => NADP+. ATP + NAD+ <=> ADP + NADP+ (R00104, EC 2.7.1.23). Catalysed by NAD+ kinase: Afer_1137.
NAD+ <=> NADP+. NADPH + NAD+ + H+ <=> NADP+ + NADH + H+ (R13176, EC 7.1.1.1). Catalysed by proton-translocating NAD(P)+ transhydrogenase subunit alpha: Afer_1979, Afer_1980; proton-translocating NAD(P)+ transhydrogenase subunit beta: Afer_1978.

[Modules complete in this genome]
NAD biosynthesis, aspartate => quinolinate => NAD (M00115)
